Organism: Thermomonospora echinospora. Proteins placed by automatic annotation (unreviewed entries).

Sub-pathway: dUMP from dCTP (dUTP route)
Step 2 of 2: dUTP diphosphatase (EC 3.6.1.23). Genes: dut (SAMN04489712_103283, A0A1H5XKC3)
  dUTP + H2O = dUMP + diphosphate + H(+) [RHEA:10248]

Pathway: dUMP biosynthesis (pyrimidine metabolism) in Thermomonospora echinospora.
